Organism: Lactuca sativa
Source: MapMan bin assignment (PLAZA 5.0)

Assembly factor (1):
Lsat_1_v5_gn_9_56500

MinD-interacting factor (1):
Lsat_1_v5_gn_2_2221

Assembly factor (1):
Lsat_1_v5_gn_8_46800

Assembly factor (1):
Lsat_1_v5_gn_8_33901

Assembly regulator (1):
Lsat_1_v5_gn_1_16260

Assembly regulator (1):
Lsat_1_v5_gn_0_10501

MapMan bin: Cell cycle organisation > organelle division > plastid division > FtsZ ring placement
Identifier: 13.6.1.2
Parent bin: Cell cycle organisation > organelle division > plastid division
Child terms with annotated genes: Cell cycle organisation > organelle division > plastid division > FtsZ ring placement > assembly factor (MinD) (1); Cell cycle organisation > organelle division > plastid division > FtsZ ring placement > MinD-interacting factor (MCD1) (1); Cell cycle organisation > organelle division > plastid division > FtsZ ring placement > assembly factor (MinE) (1); Cell cycle organisation > organelle division > plastid division > FtsZ ring placement > assembly factor (ARC3) (1); Cell cycle organisation > organelle division > plastid division > FtsZ ring placement > assembly regulator (ARC6) (1); Cell cycle organisation > organelle division > plastid division > FtsZ ring placement > assembly regulator (PARC6) (1)
